Chlorella_variabilis_iAJ526 (ankueken/Upstream_Algorithm): Citrate Cycle
Organism: Chlorella variabilis
22 reactions and 17 genes.

- H2O + Acetyl CoA + Oxaloacetate => CoA + H+ + Citrate in the mitochondria. Citrate synthase si (EC 2.3.3.1, 2.3.3.16, 2.3.3.3), encoded by (CHLNCDRAFT_142756) or (CHLNCDRAFT_36371).
- H2O + Acetyl CoA + Oxaloacetate => CoA + H+ + Citrate in the glyoxysome. Citrate synthase si, encoded by (CHLNCDRAFT_142756) or (CHLNCDRAFT_36371).
- H+ + Oxalosuccinate <=> CO2 + 2 Oxoglutarate in the mitochondria. Isocitrate dehydrogenase, encoded by CHLNCDRAFT_55969.
- 2 Oxoglutarate + Thiamine diphosphate + H+ => CO2 + 3 Carboxy 1 hydroxypropyl ThPP in the mitochondria. 2_oxoglutarate dehydrogenase E1 component, encoded by CHLNCDRAFT_57427.
- H+ + Lipoamide + 3 Carboxy 1 hydroxypropyl ThPP => Thiamine diphosphate + S Succinyldihydrolipoamide in the mitochondria. 2_oxoglutarate dehydrogenase E1 component, encoded by CHLNCDRAFT_57427.
- Succinyl CoA + Dihydrolipoamide <=> CoA + S Succinyldihydrolipoamide + H+ in the mitochondria. Dihydrolipoamide succinyltransferase component E2 of 2_oxoglutarate dehydrogenase complex (EC 2.3.1.61), encoded by CHLNCDRAFT_48552.
- NAD + Isocitrate => NADH + CO2 + 2 Oxoglutarate in the mitochondria. Isocitrate dehydrogenase NAD, encoded by CHLNCDRAFT_34882.
- NADP + Isocitrate <=> NADPH + H+ + Oxalosuccinate in the chloroplast. Isocitrate dehydrogenase, encoded by CHLNCDRAFT_55969.
- H+ + Oxalosuccinate <=> CO2 + 2 Oxoglutarate in the chloroplast. Isocitrate dehydrogenase, encoded by CHLNCDRAFT_55969.
- H+ + NADH + Oxaloacetate <=> L Malate + NAD in the chloroplast. Malate dehydrogenase (EC 1.1.1.299, 1.1.1.37), encoded by (CHLNCDRAFT_18230) and (CHLNCDRAFT_32420) and (CHLNCDRAFT_59566) and (CHLNCDRAFT_59812).
- H+ + NADH + Oxaloacetate <=> L Malate + NAD in the mitochondria. Malate dehydrogenase (EC 1.1.1.299, 1.1.1.37), encoded by (CHLNCDRAFT_18230) and (CHLNCDRAFT_32420) and (CHLNCDRAFT_59566) and (CHLNCDRAFT_59812).
- L Malate <=> H2O + Fumarate in the mitochondria. Fumarate hydratase class II (EC 4.2.1.2), encoded by CHLNCDRAFT_34079.
- H+ + NADH + Oxaloacetate <=> L Malate + NAD in the glyoxysome. Malate dehydrogenase, encoded by (CHLNCDRAFT_18230) and (CHLNCDRAFT_32420) and (CHLNCDRAFT_59566) and (CHLNCDRAFT_59812).
- ATP + Pyruvate + H2CO3 => ADP + Phosphate + Oxaloacetate + H+ in the cytosol. Pyruvate carboxyl transferase, encoded by CHLNCDRAFT_138936.
- H2O + Acetyl CoA + Oxaloacetate => CoA + H+ + Citrate in the cytosol. Citrate synthase si (EC 2.3.3.1, 2.3.3.16, 2.3.3.3), encoded by (CHLNCDRAFT_142756) or (CHLNCDRAFT_36371).
- Citrate <=> Isocitrate in the cytosol. aconitate hydratase (EC 4.2.1.3), encoded by CHLNCDRAFT_19608.
- NADP + Isocitrate <=> NADPH + H+ + Oxalosuccinate in the cytosol. Isocitrate dehydrogenase, encoded by CHLNCDRAFT_55969.
- H+ + Oxalosuccinate <=> CO2 + 2 Oxoglutarate in the cytosol. Isocitrate dehydrogenase, encoded by CHLNCDRAFT_55969.
- ATP + CoA + Citrate => ADP + Phosphate + Acetyl CoA + Oxaloacetate in the cytosol. Citrate lyase subunit 1, encoded by (CHLNCDRAFT_31334) or (CHLNCDRAFT_56081).
- CoA + Succinate + GTP <=> Phosphate + GDP + Succinyl CoA in the mitochondria. Succinyl_CoA ligase GDP_forming beta chain, encoded by (CHLNCDRAFT_139908) or (CHLNCDRAFT_141133).
- CoA + Succinate + ITP <=> Phosphate + Succinyl CoA + IDP in the mitochondria. Succinyl_CoA ligase GDP_forming beta chain, encoded by (CHLNCDRAFT_139908) or (CHLNCDRAFT_141133).
- ATP + CoA + Succinate <=> ADP + Phosphate + Succinyl CoA in the mitochondria. Succinyl_CoA ligase ADP_forming beta chain (EC 6.2.1.5), encoded by (CHLNCDRAFT_139908) or (CHLNCDRAFT_141133).